Isopentenyl diphosphate biosynthesis via mevalonate pathway in Natrinema salaciae

Class: Isoprenoid biosynthesis. Proteins placed by automatic annotation (unreviewed entries).

Sub-pathway: isopentenyl diphosphate from (R)-mevalonate
Step 1 of 3: mevalonate kinase (EC 2.7.1.36). Genes: mvk (SAMN04489841_0936, A0A1H9C2T1)
  (R)-mevalonate + ATP = (R)-5-phosphomevalonate + ADP + H(+) [RHEA:17065]
